Organism: Caldibacillus thermoamylovorans. Proteins placed by automatic annotation (unreviewed entries).

Sub-pathway: 7,8-dihydroneopterin triphosphate from GTP
Step 1 of 1: GTP cyclohydrolase I (EC 3.5.4.16). Genes: folE (BT1A1_2055, A0A090IW37)
  GTP + H2O = 7,8-dihydroneopterin 3'-triphosphate + formate + H(+) [RHEA:17473]

Pathway: 7,8-dihydroneopterin triphosphate biosynthesis (cofactor biosynthesis) in Caldibacillus thermoamylovorans.
